One subsystem of Corynebacterium-Pseudopelargi (paromita98/RECONSTRUCTION-OF-GENOME-SCALE-METABOLIC-MODEL), a genome-scale metabolic model of Corynebacterium pseudopelargi: 3 reactions and 1 gene.

reaction | equation | compartment | EC | gene rule | PMID
L-Leucine:2-oxoglutarate aminotransferase | 2-Oxoglutarate + L-Leucine <-> L-Glutamate + 4MOP | cytosol | 2.6.1.42 | NZ_CP033898_1_774040_775125 | -
L-Valine:2-oxoglutarate aminotransferase | 2-Oxoglutarate + L-Valine <-> L-Glutamate + 3-Methyl-2-oxobutanoate | cytosol | 2.6.1.42 | NZ_CP033898_1_774040_775125 | -
L-Isoleucine:2-oxoglutarate aminotransferase | 2-Oxoglutarate + L-Isoleucine <-> L-Glutamate + 3MOP | cytosol | 2.6.1.42 | NZ_CP033898_1_774040_775125 | -

Subsystem: L-leucine degradation V (oxidative Stickland reaction)